octaprenyl diphosphate biosynthesis

Organism: Daucus carota subsp. Sativus
Source: CarrotCyc enzyme list, placed on PMN pathways by enzyme name (computationally predicted pathway/genome database)

Identifier: PWY-5783
Pathway class: All-trans Polyprenyl Diphosphate Biosynthesis
Linked pathways: all-trans-octaprenyl diphosphate -> demethylmenaquinol-8 biosynthesis I; (2E,6E)-farnesyl diphosphate -> trans, trans-farnesyl diphosphate biosynthesis; all-trans-octaprenyl diphosphate -> demethylmenaquinol-8 biosynthesis I -> ubiquinol-8 biosynthesis (early decarboxylation)
Evidence in the reference record: experimental

Summary (from the reference record of this pathway):
In this pathway multiple units of isopentenyl diphosphate (IPP) undergo a series of polymerizations to form a polyisoprenoid chain.

The sequential addition of isoprenyl units to (2E,6E)-farnesyl diphosphate is performed by polyprenyl diphosphate synthase enzymes such as the Escherichia coli enzyme octaprenyl diphosphate synthase.

Additional isoprenoid units are added to a maximal length that is determined by the specific enzyme. Most organisms generate polyprenyl chains of predominantly one length. Once completed, the polyprenyl chain is incorporated into other molecules, such as quinones. The enzyme that attaches the polyprenyl chain to the quinone precursor molecule does not have a preference towards a particular length. Thus, the length of the polyprenyl chain in the mature quinone molecule is determined by the predominant polyprenyl diphosphate synthase enzyme of the organism.

In most organisms there is one type of a predominant quinone, with a specific polyprenyl chain length. However, most organisms also have minor amounts of quinones with a different polyprenyl chain length. Quinones containing chains of 8 prenyl units are found in all kingdoms of life. They are particularly common among the Archaea (in the form of menaquinone-8) and the Enterobacteriaceae. For a review detailing the distribution of polyprenyl chain length in different bacteria, see [PMID 7022156].

In Escherichia coli K-12 the initial addition of two isoprenyl units to form (2E,6E)-farnesyl diphosphate is catalyzed by geranyl diphosphate synthase / farnesyl diphosphate synthase, encoded by ispA. Additional isoprenoid units are added sequentially to a maximal length of 8 units by octaprenyl diphosphate synthase, encoded by ispB.

Reactions in order:
1. (2E,6E)-farnesyl diphosphate + 5 3-methylbut-3-en-1-yl diphosphate => all-trans-octaprenyl diphosphate + 5 diphosphate (EC 2.5.1.90; RXN-8992)
   enzyme: all-trans-octaprenyl-diphosphate synthase, encoded by DCAR_019630, DCAR_003905, DCAR_017581

Genes (3): DCAR_019630, DCAR_003905, DCAR_017581
